Organism: Eubacterium ventriosum. Proteins placed by automatic annotation (unreviewed entries).

Sub-pathway: N(1)-(5-phospho-D-ribosyl)glycinamide from 5-phospho-alpha-D-ribose 1-diphosphate
Step 1 of 2: amidophosphoribosyltransferase (EC 2.4.2.14). Genes: purF (DW944_03765, A0A415L8F7)
  5-phospho-beta-D-ribosylamine + L-glutamate + diphosphate = 5-phospho-alpha-D-ribose 1-diphosphate + L-glutamine + H2O [RHEA:14905]
Step 2 of 2: phosphoribosylamine--glycine ligase (EC 6.3.4.13). Genes: purD (DW944_03925, A0A413RAG6)
  5-phospho-beta-D-ribosylamine + glycine + ATP = N(1)-(5-phospho-beta-D-ribosyl)glycinamide + ADP + phosphate + H(+) [RHEA:17453]

Sub-pathway: N(2)-formyl-N(1)-(5-phospho-D-ribosyl)glycinamide from N(1)-(5-phospho-D-ribosyl)glycinamide (10-formyl THF route)
Step 1 of 1: phosphoribosylglycinamide formyltransferase 1 (EC 2.1.2.2). Genes: purN (DW944_03920, A0A413RY22)
  N(1)-(5-phospho-beta-D-ribosyl)glycinamide + (6R)-10-formyltetrahydrofolate = N(2)-formyl-N(1)-(5-phospho-beta-D-ribosyl)glycinamide + (6S)-5,6,7,8-tetrahydrofolate + H(+) [RHEA:15053]

Sub-pathway: 5-amino-1-(5-phospho-D-ribosyl)imidazole from N(2)-formyl-N(1)-(5-phospho-D-ribosyl)glycinamide
Step 2 of 2: phosphoribosylformylglycinamidine cyclo-ligase (EC 6.3.3.1). Genes: purM (DW944_03915, A0A413RAN0)
  2-formamido-N(1)-(5-O-phospho-beta-D-ribosyl)acetamidine + ATP = 5-amino-1-(5-phospho-beta-D-ribosyl)imidazole + ADP + phosphate + H(+) [RHEA:23032]

Sub-pathway: 5-amino-1-(5-phospho-D-ribosyl)imidazole-4-carboxylate from 5-amino-1-(5-phospho-D-ribosyl)imidazole (N5-CAIR route)
Step 2 of 2: 5-(carboxyamino)imidazole ribonucleotide mutase (EC 5.4.99.18). Genes: purE (DW944_03910, A0A413RAL0)
  5-carboxyamino-1-(5-phospho-D-ribosyl)imidazole + H(+) = 5-amino-1-(5-phospho-D-ribosyl)imidazole-4-carboxylate [RHEA:13193]

Sub-pathway: 5-amino-1-(5-phospho-D-ribosyl)imidazole-4-carboxamide from 5-amino-1-(5-phospho-D-ribosyl)imidazole-4-carboxylate
Step 1 of 2: phosphoribosylaminoimidazolesuccinocarboxamide synthase (EC 6.3.2.6). Genes: purC (DW944_04220, A0A413RAM9)
  5-amino-1-(5-phospho-D-ribosyl)imidazole-4-carboxylate + L-aspartate + ATP = (2S)-2-[5-amino-1-(5-phospho-beta-D-ribosyl)imidazole-4-carboxamido]succinate + ADP + phosphate + 2 H(+) [RHEA:22628]
Step 2 of 2: adenylosuccinate lyase (EC 4.3.2.2). Genes: DW944_03770 (A0A414R4D2)
  N(6)-(1,2-dicarboxyethyl)-AMP = fumarate + AMP [RHEA:16853]
  (2S)-2-[5-amino-1-(5-phospho-beta-D-ribosyl)imidazole-4-carboxamido]succinate = 5-amino-1-(5-phospho-beta-D-ribosyl)imidazole-4-carboxamide + fumarate [RHEA:23920]

Pathway: IMP biosynthesis via de novo pathway (purine metabolism) in Eubacterium ventriosum.
